Lipids in Chryseobacterium piscicola DSM 21068
Subsystem of EMBL GEMs Chryseobacterium piscicola DSM 21068, a genome-scale metabolic model of Chryseobacterium piscicola DSM 21068. It holds 7 reactions and 7 genes.
The model file names no subsystems; reactions are grouped by the subsystem or pathway that their identifiers have in BiGG, VMH, KEGG or MetaCyc, so a group may be only a fragment of its pathway.

- Acetyl-CoA + Decanoyl CoA ⇌ 3-Oxododecanoyl-CoA + Coenzyme A in the cytosol. Acetyl CoA C acyltransferase  decanoyl CoA (EC 2.3.1.16), encoded by WP_076451203.1.
- Acetyl-CoA + Dodecanoyl CoA n C120CoA ⇌ 3-Oxotetradecanoyl-CoA + Coenzyme A in the cytosol. Acetyl CoA C acyltransferase  dodecanoyl CoA, encoded by WP_076451203.1.
- O2 + 2 2-Methylbutanoyl-CoA → 2 H2O + 2 Trans-2-Methylbut-2-enoyl-CoA in the cytosol. Acyl CoA dehydrogenase  2 methylbutnoyl CoA (EC 1.3.99.2), encoded by WP_076451207.1 or WP_076451402.1.
- Nicotinamide adenine dinucleotide + Decanoyl CoA ⇌ Trans-Dec-2-enoyl-CoA + H+ + Nicotinamide adenine dinucleotide - reduced in the cytosol. Acyl CoA dehydrogenase  decanoyl CoA (EC 1.1.1, 1.3.99.3), encoded by WP_076452473.1.
- Nicotinamide adenine dinucleotide + Dodecanoyl CoA n C120CoA ⇌ H+ + Nicotinamide adenine dinucleotide - reduced + Trans Dodec 2 enoyl CoA in the cytosol. Acyl CoA dehydrogenase  dodecanoyl CoA, encoded by WP_076452473.1.
- Nicotinamide adenine dinucleotide + 3-Hydroxy-2-methylpropanoate → H+ + Nicotinamide adenine dinucleotide - reduced + S Methylmalonate semialdehyde in the cytosol. 3 hydroxyacyl CoA dehydrogenase, encoded by WP_076451201.1.
- Acetyl-CoA + 17 H+ + 6 Malonyl-CoA + 12 Nicotinamide adenine dinucleotide phosphate - reduced → 6 CO2 + 7 Coenzyme A + 5 H2O + 12 Nicotinamide adenine dinucleotide phosphate + Tetradecanoate (n-C14:0) in the cytosol. B-ketoacyl synthetase (n-C14:0) (EC 2.3.1.41), encoded by WP_076450099.1 and WP_076450548.1.